# Biosynthesis of unsaturated fatty acids - Streptomyces bathyalis
KEGG pathway sbat01040
Organism: Streptomyces bathyalis (Prokaryotes > Bacteria > Actinomycetota > Streptomyces)
The steps and any description are KEGG's general ones. This genome's genes are matched to them by orthology.
Class: Metabolism > Lipid metabolism

Reactions:
  Palmitoyl-CoA => Hexadecanoic acid. Palmitoyl-CoA + H2O <=> CoA + Hexadecanoic acid (R01274, EC 3.1.2.20). Catalysed by acyl-CoA thioesterase II: G4Z16_00315, tesB (G4Z16_22515).
  Stearoyl-CoA => Oleoyl-CoA. Stearoyl-CoA + 2 Ferrocytochrome b5 + Oxygen + 2 H+ <=> Oleoyl-CoA + 2 Ferricytochrome b5 + 2 H2O (R02222, EC 1.14.19.1). Catalysed by stearoyl-CoA desaturase (Delta-9 desaturase): G4Z16_20925.
  Palmitoyl-CoA => Palmitoleoyl-CoA. Palmitoyl-CoA + 2 Ferrocytochrome b5 + Oxygen + 2 H+ <=> Palmitoleoyl-CoA + 2 Ferricytochrome b5 + 2 H2O (R12173, EC 1.14.19.1). Catalysed by stearoyl-CoA desaturase (Delta-9 desaturase): G4Z16_20925.
